Organism: Chlamydomonas reinhardtii
Source: MapMan bin assignment (PLAZA 5.0)

Genes assigned to this bin (4):
- CHLRE_01g000650v5 (uncharacterized protein)
- CHLRE_08g378200v5 (uncharacterized protein)
- CHLRE_09g402515v5 (uncharacterized protein)
- CHLRE_13g572750v5 (uncharacterized protein)

MapMan bin: Enzyme classification > EC_1 oxidoreductases > EC_1.4 oxidoreductase acting on CH-NH2 group of donor
Identifier: 50.1.4
Parent bin: Enzyme classification > EC_1 oxidoreductases
